# Polyketide sugar unit biosynthesis - Brevibacillus borstelensis
KEGG pathway bbor00523
Organism: Brevibacillus borstelensis (Prokaryotes > Bacteria > Bacilli > Brevibacillus)
The steps and any description are KEGG's general ones. This genome's genes are matched to them by orthology.
Only part of this genome's gene assignments is listed here.
Class: Metabolism > Metabolism of terpenoids and polyketides

[dTDP-L-Rha biosynthesis, Glc-1P => dTDP-L-Rha (module M00793, complete in this genome)]
Step 1: D-Glucose 1-phosphate => dTDP-glucose. Reaction R02328.
Step 2: dTDP-glucose => dTDP-4-oxo-6-deoxy-D-glucose. dTDP-glucose <=> dTDP-4-oxo-6-deoxy-D-glucose + H2O (R06513, EC 4.2.1.46). Catalysed by dTDP-glucose 4,6-dehydratase: rfbB (RFB14_13655).
Step 3: dTDP-4-oxo-6-deoxy-D-glucose <=> dTDP-4-dehydro-beta-L-rhamnose (R06514, EC 5.1.3.13). Catalysed by dTDP-4-dehydrorhamnose 3,5-epimerase: RFB14_13660.
Step 4: dTDP-4-dehydro-beta-L-rhamnose => dTDP-L-rhamnose. dTDP-L-rhamnose + NADP+ <=> dTDP-4-dehydro-beta-L-rhamnose + NADPH + H+ (R02777, EC 1.1.1.133). Catalysed by dTDP-4-dehydrorhamnose reductase: rfbD (RFB14_13650).

[Modules complete in this genome]
dTDP-L-Rha biosynthesis, Glc-1P => dTDP-L-Rha (M00793)
